Regulon: Peaxi162Scf00045g01116 targets
Species: Petunia axillaris
Database: PlantRegMap
Method: promoter scan with the factor's binding motif, no further support

Genes with the motif in their promoter (479):
Peaxi162Scf00383g00920, Peaxi162Scf00191g01018, Peaxi162Scf00951g00214, Peaxi162Scf00010g01615, Peaxi162Scf00320g00055, Peaxi162Scf00853g00017, Peaxi162Scf00225g00057, Peaxi162Scf00047g02011, Peaxi162Scf00008g03518, Peaxi162Scf00232g00910, Peaxi162Scf00007g01333, Peaxi162Scf00362g00343, Peaxi162Scf00003g01338, Peaxi162Scf00149g00224, Peaxi162Scf00065t00052, Peaxi162Scf00073g02341, Peaxi162Scf00673g00410, Peaxi162Scf00571g00015, Peaxi162Scf00643g00003, Peaxi162Scf00667g00615, Peaxi162Scf00632g00417, Peaxi162Scf00265g00006, Peaxi162Scf00583g00221, Peaxi162Scf00017g00617, Peaxi162Scf00357g00829,
Peaxi162Scf00562g00411, Peaxi162Scf00166g00411, Peaxi162Scf00620g00056, Peaxi162Scf00718g00051, Peaxi162Scf00081g01321, Peaxi162Scf00420g00042, Peaxi162Scf00700g00055, Peaxi162Scf00025g02621, Peaxi162Scf00294g00813, Peaxi162Scf01141g00124, Peaxi162Scf00106g00614, Peaxi162Scf00153g00057, Peaxi162Scf00111g00220, Peaxi162Scf01294g00125, Peaxi162Scf00352g00110, Peaxi162Scf00016g00354, Peaxi162Scf00553g00539, Peaxi162Scf00088g00518, Peaxi162Scf00360g00097, Peaxi162Scf01099g00021, Peaxi162Scf00158g00003, Peaxi162Scf00188g01224, Peaxi162Scf00285g00046, Peaxi162Scf00783g00313, Peaxi162Scf00160g01617,
Peaxi162Scf01826g00013, Peaxi162Scf00604g00026, Peaxi162Scf01086g00149, Peaxi162Scf00069g01217, Peaxi162Scf00287g00098, Peaxi162Scf00274g00119, Peaxi162Scf00418g00114, Peaxi162Scf00047g00217, Peaxi162Scf01086g00142, Peaxi162Scf00101g00219, Peaxi162Scf00342g01315, Peaxi162Scf00072g00024, Peaxi162Scf00207g00645, Peaxi162Scf00540g00616, Peaxi162Scf00003g05315, Peaxi162Scf00668g00002, Peaxi162Scf00416g00118, Peaxi162Scf00164g01137, Peaxi162Scf00223g00138, Peaxi162Scf00957g00235, Peaxi162Scf00229g01210, Peaxi162Scf00096g00126, Peaxi162Scf00338g00001, Peaxi162Scf00420g00155, Peaxi162Scf00318g00024,
Peaxi162Scf00915g00249, Peaxi162Scf01446g00012, Peaxi162Scf00062g00615, Peaxi162Scf00569g10016, Peaxi162Scf00036g00164, Peaxi162Scf00247g00314, Peaxi162Scf00390g00043, Peaxi162Scf00216g00116, Peaxi162Scf00000t00251, Peaxi162Scf00399g00922, Peaxi162Scf00011g00092, Peaxi162Scf00059g01815, Peaxi162Scf00776g00322, Peaxi162Scf00702g00617, Peaxi162Scf01343g00113, Peaxi162Scf00620g00828, Peaxi162Scf00295g00033, Peaxi162Scf00677g00334, Peaxi162Scf00438g00084, Peaxi162Scf00324g00020, Peaxi162Scf00187t00031, Peaxi162Scf00052g02011, Peaxi162Scf00925g00033, Peaxi162Scf00262g01013, Peaxi162Scf00480g00036,
Peaxi162Scf00047g01928, Peaxi162Scf00584g00015, Peaxi162Scf00815g00353, Peaxi162Scf00062g00072, Peaxi162Scf00357t00033, Peaxi162Scf00475g00310, Peaxi162Scf00536g00047, Peaxi162Scf00175g00525, Peaxi162Scf00245g00096, Peaxi162Scf00301t00041, Peaxi162Scf00095g00117, Peaxi162Scf00012g01927, Peaxi162Scf00450g00513, Peaxi162Scf00088g00214, Peaxi162Scf00001g34002, Peaxi162Scf00203g00128, Peaxi162Scf00040g03127, Peaxi162Scf00288g00006, Peaxi162Scf00813g00223, Peaxi162Scf00420g00652, Peaxi162Scf00087t00131, Peaxi162Scf00841g00024, Peaxi162Scf00683g00156, Peaxi162Scf00171g00419, Peaxi162Scf00120g00012,
Peaxi162Scf00665g00326, Peaxi162Scf00700g00061, Peaxi162Scf00021g00920, Peaxi162Scf00295g00058, Peaxi162Scf00007g00033, Peaxi162Scf01123g00025, Peaxi162Scf00309g00812, Peaxi162Scf00879g00003, Peaxi162Scf00222g00915, Peaxi162Scf03041g00001, Peaxi162Scf00192g00920, Peaxi162Scf00125g01319, Peaxi162Scf00660g00118, Peaxi162Scf00547g00104, Peaxi162Scf00216g00001, Peaxi162Scf00563g00415, Peaxi162Scf00498g00131, Peaxi162Scf01333g00139, Peaxi162Scf00057g00095, Peaxi162Scf00386g00222, Peaxi162Scf00455g01310, Peaxi162Scf00024g01616, Peaxi162Scf00328g00618, Peaxi162Scf00519t00061, Peaxi162Scf00408g00849,
Peaxi162Scf01024g00010, Peaxi162Scf00164g00518, Peaxi162Scf00050g00431, Peaxi162Scf00395g00062, Peaxi162Scf00231g00021, Peaxi162Scf00085g00530, Peaxi162Scf00119g00126, Peaxi162Scf00087g00199, Peaxi162Scf00784g00035, Peaxi162Scf00140g01136, Peaxi162Scf00455g00052, Peaxi162Scf00904g00217, Peaxi162Scf01054g00025, Peaxi162Scf00793g00341, Peaxi162Scf11003g00016, Peaxi162Scf00074g00745, Peaxi162Scf00053g00315, Peaxi162Scf00651g00626, Peaxi162Scf00024g02317, Peaxi162Scf00074g01622, Peaxi162Scf01097g00312, Peaxi162Scf00023g01024, Peaxi162Scf00469t00081, Peaxi162Scf00269g01520, Peaxi162Scf00251g01122,
Peaxi162Scf00213g01024, Peaxi162Scf00991g00335, Peaxi162Scf00416g00516, Peaxi162Scf00309g00511, Peaxi162Scf01312g00016, Peaxi162Scf00560g00733, Peaxi162Scf00072g00064, Peaxi162Scf00388g00014, Peaxi162Scf00020g02338, Peaxi162Scf00098g00813, Peaxi162Scf00789g00527, Peaxi162Scf00451g00313, Peaxi162Scf00167g01124, Peaxi162Scf00111g00540, Peaxi162Scf00258g00527, Peaxi162Scf00802g00028, Peaxi162Scf00134g00137, Peaxi162Scf00023g02534, Peaxi162Scf00160g00417, Peaxi162Scf00062g00064, Peaxi162Scf00049t00131, Peaxi162Scf00562g00038, Peaxi162Scf00016g00239, Peaxi162Scf00083g00083, Peaxi162Scf00363g00821,
Peaxi162Scf00048g01417, Peaxi162Scf00763g00035, Peaxi162Scf00150g00316, Peaxi162Scf00547g00042, Peaxi162Scf00246g00023, Peaxi162Scf00939g00231, Peaxi162Scf00858g00018, Peaxi162Scf00890g00018, Peaxi162Scf00074g01724, Peaxi162Scf00575g00314, Peaxi162Scf00064g00127, Peaxi162Scf00160g00529, Peaxi162Scf00045g02260, Peaxi162Scf00320g00212, Peaxi162Scf01110g00012, Peaxi162Scf00178g00310, Peaxi162Scf00011g01425, Peaxi162Scf01097g00415, Peaxi162Scf00117g00211, Peaxi162Scf00550g00530, Peaxi162Scf00189g00133, Peaxi162Scf00583g00122, Peaxi162Scf00231g00335, Peaxi162Scf00332g00755, Peaxi162Scf00216g00008,
Peaxi162Scf00048g00816, Peaxi162Scf00228g00621, Peaxi162Scf01081g00020, Peaxi162Scf00190g01521, Peaxi162Scf01294g00123, Peaxi162Scf00102g01056, Peaxi162Scf00451g00021, Peaxi162Scf00045g00192, Peaxi162Scf00014g00165, Peaxi162Scf00227g00714, Peaxi162Scf00007g01226, Peaxi162Scf00012g02419, Peaxi162Scf00991g00212, Peaxi162Scf00065g00101, Peaxi162Scf00459g00833, Peaxi162Scf01012g00019, Peaxi162Scf00916g00115, Peaxi162Scf00016g00826, Peaxi162Scf00013g01119, Peaxi162Scf01238g00112, Peaxi162Scf00045g00725, Peaxi162Scf00084g00117, Peaxi162Scf00739g00017, Peaxi162Scf00116g00042, Peaxi162Scf00128g00826,
Peaxi162Scf00008g00097, Peaxi162Scf01315g00113, Peaxi162Scf00091g01816, Peaxi162Scf00153g00106, Peaxi162Scf00966g00021, Peaxi162Scf00089g00038, Peaxi162Scf01010g00026, Peaxi162Scf00081g00189, Peaxi162Scf00045g01239, Peaxi162Scf00130g00828, Peaxi162Scf01276g00043, Peaxi162Scf00189g00121, Peaxi162Scf00042g02521, Peaxi162Scf00130g00416, Peaxi162Scf01205g00028, Peaxi162Scf00139g00126, Peaxi162Scf00271g00039, Peaxi162Scf00150g00912, Peaxi162Scf00437g00026, Peaxi162Scf00050g00632, Peaxi162Scf00700g00062, Peaxi162Scf00479g00114, Peaxi162Scf00392g00124, Peaxi162Scf00961g00312, Peaxi162Scf00753g00336,
Peaxi162Scf00027g00057, Peaxi162Scf00499g00610, Peaxi162Scf00276g01315, Peaxi162Scf00351g00524, Peaxi162Scf00539g00036, Peaxi162Scf01365g00027, Peaxi162Scf01064t00022, Peaxi162Scf00299g00915, Peaxi162Scf00217g00911, Peaxi162Scf00207g01540, Peaxi162Scf01039g00028, Peaxi162Scf00038g01742, Peaxi162Scf00187g00613, Peaxi162Scf00000g04012, Peaxi162Scf00416g00004, Peaxi162Scf00799g00005, Peaxi162Scf00698g00004, Peaxi162Scf00765g00314, Peaxi162Scf00063g02219, Peaxi162Scf00071g00532, Peaxi162Scf00023g02811, Peaxi162Scf00920g00026, Peaxi162Scf00284g00813, Peaxi162Scf00114g01019, Peaxi162Scf00136g00616,
Peaxi162Scf00518g00005, Peaxi162Scf00020g00511, Peaxi162Scf00003g00394, Peaxi162Scf00582g00076, Peaxi162Scf00406g00711, Peaxi162Scf02135g00002, Peaxi162Scf00875g00318, Peaxi162Scf00037g00927, Peaxi162Scf00286g00529, Peaxi162Scf00103g00113, Peaxi162Scf00119g00829, Peaxi162Scf00394g00818, Peaxi162Scf00227g00108, Peaxi162Scf00367g00410, Peaxi162Scf00367g00043, Peaxi162Scf00444g00723, Peaxi162Scf00316g00008, Peaxi162Scf00038g00727, Peaxi162Scf00552g00012, Peaxi162Scf00255g00325, Peaxi162Scf00439g00012, Peaxi162Scf00178g00015, Peaxi162Scf00402g00511, Peaxi162Scf00092g01013, Peaxi162Scf00286g00235,
Peaxi162Scf00152g00146, Peaxi162Scf00459g00510, Peaxi162Scf00071g00114, Peaxi162Scf00247g00111, Peaxi162Scf00701g00211, Peaxi162Scf01313g00234, Peaxi162Scf00191g00315, Peaxi162Scf00001g00006, Peaxi162Scf01159g00229, Peaxi162Scf00179g01018, Peaxi162Scf00316g00065, Peaxi162Scf00104g01210, Peaxi162Scf00122g02315, Peaxi162Scf00171g00243, Peaxi162Scf00152g00012, Peaxi162Scf00013g00232, Peaxi162Scf00015g00072, Peaxi162Scf00545g00002, Peaxi162Scf00516g00333, Peaxi162Scf00135g00416, Peaxi162Scf00486g00116, Peaxi162Scf00020g02135, Peaxi162Scf00330g00043, Peaxi162Scf00102g01354, Peaxi162Scf00878g00327,
Peaxi162Scf00428g00211, Peaxi162Scf00207g00428, Peaxi162Scf00942g00122, Peaxi162Scf01313g00024, Peaxi162Scf00238g00062, Peaxi162Scf00702g00610, Peaxi162Scf00522g00314, Peaxi162Scf00667g00045, Peaxi162Scf00928g00032, Peaxi162Scf00115g00081, Peaxi162Scf00296g00715, Peaxi162Scf00117g00114, Peaxi162Scf01060g00145, Peaxi162Scf00319g00072, Peaxi162Scf00880g00018, Peaxi162Scf00332g00710, Peaxi162Scf00156g00139, Peaxi162Scf00933g00023, Peaxi162Scf00005g04018, Peaxi162Scf00839g00013, Peaxi162Scf00647g00324, Peaxi162Scf00020g00726, Peaxi162Scf00991g00012, Peaxi162Scf00408g00841, Peaxi162Scf20962g00002,
Peaxi162Scf00119g00624, Peaxi162Scf00538g00314, Peaxi162Scf00261g00063, Peaxi162Scf00549g00014, Peaxi162Scf00136g02011, Peaxi162Scf00422g00049, Peaxi162Scf00299g00625, Peaxi162Scf00128g01411, Peaxi162Scf00776g00027, Peaxi162Scf01312g00069, Peaxi162Scf00401g00524, Peaxi162Scf00038g02443, Peaxi162Scf00057g00024, Peaxi162Scf00713g00612, Peaxi162Scf00411g00039, Peaxi162Scf00423g00611, Peaxi162Scf00125g00216, Peaxi162Scf01159g00015, Peaxi162Scf00977g00049, Peaxi162Scf00793t00031, Peaxi162Scf00815g00314, Peaxi162Scf00465g00051, Peaxi162Scf00005g00467, Peaxi162Scf01607g00012, Peaxi162Scf00067g00311,
Peaxi162Scf00049g00029, Peaxi162Scf00066g01221, Peaxi162Scf00003g01526, Peaxi162Scf00039g00007, Peaxi162Scf00740g00557, Peaxi162Scf00199g00111, Peaxi162Scf00001g00541, Peaxi162Scf00571g00054, Peaxi162Scf00104g00013, Peaxi162Scf25743g00012, Peaxi162Scf00004g03918, Peaxi162Scf00837g00516, Peaxi162Scf00060g00413, Peaxi162Scf00123g00047, Peaxi162Scf00182g00711, Peaxi162Scf00017g00156, Peaxi162Scf00248g00311, Peaxi162Scf00445g00422, Peaxi162Scf00312t00051, Peaxi162Scf00832g00019, Peaxi162Scf00444g00422, Peaxi162Scf00087g00015, Peaxi162Scf00106g00072, Peaxi162Scf00047g00440, Peaxi162Scf00146g00131,
Peaxi162Scf00347g00104, Peaxi162Scf01424g00013, Peaxi162Scf00541g00115, Peaxi162Scf00086g00916, Peaxi162Scf00020g01929, Peaxi162Scf00145g02113, Peaxi162Scf00740g00423, Peaxi162Scf00518g00425, Peaxi162Scf00230g00067, Peaxi162Scf00016g00202, Peaxi162Scf00401g00018, Peaxi162Scf00427g00512, Peaxi162Scf00008g00063, Peaxi162Scf00015g02222, Peaxi162Scf00469g00623, Peaxi162Scf00192g00835, Peaxi162Scf00309g00418, Peaxi162Scf00700g00066, Peaxi162Scf00303g00066, Peaxi162Scf00109g00049, Peaxi162Scf00120g00019, Peaxi162Scf00801g00736, Peaxi162Scf00375g00513, Peaxi162Scf00088g00077, Peaxi162Scf00136g00153,
Peaxi162Scf00130g01322, Peaxi162Scf00141g00331, Peaxi162Scf01178g00115, Peaxi162Scf00724g00116, Peaxi162Scf00392g00017, Peaxi162Scf00274g00842, Peaxi162Scf00329g00097, Peaxi162Scf00010g00920, Peaxi162Scf00274g00122, Peaxi162Scf00444g00084, Peaxi162Scf00001g00030, Peaxi162Scf00010g00072, Peaxi162Scf01060g00008, Peaxi162Scf01270g00125, Peaxi162Scf00895g00039, Peaxi162Scf00501g00021, Peaxi162Scf00025g02620, Peaxi162Scf00015g00065, Peaxi162Scf00827g00036, Peaxi162Scf00129g00024, Peaxi162Scf00013g00314, Peaxi162Scf01336g00019, Peaxi162Scf00067g01413, Peaxi162Scf01421g00012, Peaxi162Scf00145g00078,
Peaxi162Scf00809g00036, Peaxi162Scf00032g00077, Peaxi162Scf01082g00313, Peaxi162Scf00096g01525
